Organism: Physcomitrium patens
Source: MapMan bin assignment (PLAZA 5.0)

Genes assigned to this bin (1):
- LOC112288741 (cytosolic Fe-S cluster assembly factor NBP35)

MapMan bin: Coenzyme metabolism > iron-sulfur cluster assembly machinery > cytosolic CIA system > assembly phase > scaffold protein (NBP35)
Identifier: 7.11.3.1.2
Parent bin: Coenzyme metabolism > iron-sulfur cluster assembly machinery > cytosolic CIA system > assembly phase
